One subsystem of EMBL GEMs Polycyclovorans algicola TG408, a genome-scale metabolic model of Polycyclovorans algicola TG408: 3 reactions and 5 genes.
The model file names no subsystems; reactions are grouped by the subsystem or pathway that their identifiers have in BiGG, VMH, KEGG or MetaCyc, so a group may be only a fragment of its pathway.

- Crotonoyl-CoA + H+ + NADH => Butanoyl-CoA + NAD+ in the cytosol. Acyl-CoA dehydrogenase (butanoyl-CoA) (EC 1.3.99.2), encoded by WP_029890154.1.
- H+ + Trans-Hex-2-enoyl-CoA + NADH => Hexanoyl-CoA (n-C6:0CoA) + NAD+ in the cytosol. Acyl-CoA dehydrogenase (hexanoyl-CoA) (EC 1.3.1.44), encoded by WP_029890154.1 or WP_052378836.1.
- ATP + CoA + Tetradecanoate (n-C14:0) => AMP + Diphosphate + Tetradecanoyl-CoA (n-C14:0CoA) in the cytosol. Fatty acid  CoA ligase  tetradecanoate, encoded by WP_029888691.1 or WP_029890788.1 or WP_029890793.1.

Genes: WP_029890154.1, WP_052378836.1, WP_029888691.1, WP_029890788.1, WP_029890793.1

Subsystem: Fatty Acid Degradation